# RNA processing > pre-mRNA splicing > U2-type-intron-specific major spliceosome > U2 small nuclear ribonucleoprotein particle (snRNP)

Organism: Calamus simplicifolius
Source: MapMan bin assignment (PLAZA 5.0)

RNA processing > pre-mRNA splicing > U2-type-intron-specific major spliceosome > U2 small nuclear ribonucleoprotein particle (snRNP) > protein factor (U2A) (1):
CALSI_Maker00021609

RNA processing > pre-mRNA splicing > U2-type-intron-specific major spliceosome > U2 small nuclear ribonucleoprotein particle (snRNP) > snRNP-associated protein (SR140) (2):
CALSI_Maker00020663, CALSI_Maker00002733

RNA processing > pre-mRNA splicing > U2-type-intron-specific major spliceosome > U2 small nuclear ribonucleoprotein particle (snRNP) > U2AF pre-RNA splicing auxiliary factor heterodimer (13):
CALSI_Maker00015020, CALSI_Maker00028299, CALSI_Maker00009492, CALSI_Maker00041112, CALSI_Maker00038522, CALSI_Maker00001157, CALSI_Maker00044249, CALSI_Maker00027329, CALSI_Maker00008503, CALSI_Maker00014667, CALSI_Maker00000019, CALSI_Maker00039857, CALSI_Maker00027890

RNA processing > pre-mRNA splicing > U2-type-intron-specific major spliceosome > U2 small nuclear ribonucleoprotein particle (snRNP) > protein factor (U2B) (1):
CALSI_Maker00014731

RNA processing > pre-mRNA splicing > U2-type-intron-specific major spliceosome > U2 small nuclear ribonucleoprotein particle (snRNP) > splicing factor 3A complex (4):
CALSI_Maker00016039, CALSI_Maker00000776, CALSI_Maker00005230, CALSI_Maker00046779

RNA processing > pre-mRNA splicing > U2-type-intron-specific major spliceosome > U2 small nuclear ribonucleoprotein particle (snRNP) > splicing factor 3B complex (13):
CALSI_Maker00000201, CALSI_Maker00000608, CALSI_Maker00005266, CALSI_Maker00007383, CALSI_Maker00009062, CALSI_Maker00009077, CALSI_Maker00013133, CALSI_Maker00015345, CALSI_Maker00029129, CALSI_Maker00033820, CALSI_Maker00035375, CALSI_Maker00037949, CALSI_Maker00047573

RNA processing > pre-mRNA splicing > U2-type-intron-specific major spliceosome > U2 small nuclear ribonucleoprotein particle (snRNP) > pre-mRNA splicing factor (PHF5) (19):
CALSI_Maker00010156, CALSI_Maker00010164, CALSI_Maker00016474, CALSI_Maker00017340, CALSI_Maker00019197, CALSI_Maker00020574, CALSI_Maker00024138, CALSI_Maker00036327, CALSI_Maker00038638, CALSI_Maker00038715, CALSI_Maker00039643, CALSI_Maker00041505, CALSI_Maker00042811, CALSI_Maker00042884, CALSI_Maker00043648, CALSI_Maker00043772, CALSI_Maker00045307, CALSI_Maker00046962, CALSI_Maker00047484

RNA processing > pre-mRNA splicing > U2-type-intron-specific major spliceosome > U2 small nuclear ribonucleoprotein particle (snRNP) > pre-mRNA splicing factor (SPF30) (2):
CALSI_Maker00048329 CALSI_Maker00031952

RNA processing > pre-mRNA splicing > U2-type-intron-specific major spliceosome > U2 small nuclear ribonucleoprotein particle (snRNP) > pre-mRNA splicing factor (SPF31) (2):
CALSI_Maker00003200, CALSI_Maker00018348

RNA processing > pre-mRNA splicing > U2-type-intron-specific major spliceosome > U2 small nuclear ribonucleoprotein particle (snRNP) > pre-mRNA splicing factor (SFPS/DRT111) (2):
CALSI_Maker00012478, CALSI_Maker00046766

RNA processing > pre-mRNA splicing > U2-type-intron-specific major spliceosome > U2 small nuclear ribonucleoprotein particle (snRNP) > pre-mRNA splicing factor (SF1) (2):
CALSI_Maker00017415, CALSI_Maker00038596

Identifier: 16.2.1.2
Parent bin: RNA processing > pre-mRNA splicing > U2-type-intron-specific major spliceosome
Child terms with annotated genes: RNA processing > pre-mRNA splicing > U2-type-intron-specific major spliceosome > U2 small nuclear ribonucleoprotein particle (snRNP) > protein factor (U2A) (1); RNA processing > pre-mRNA splicing > U2-type-intron-specific major spliceosome > U2 small nuclear ribonucleoprotein particle (snRNP) > snRNP-associated protein (SR140) (2); RNA processing > pre-mRNA splicing > U2-type-intron-specific major spliceosome > U2 small nuclear ribonucleoprotein particle (snRNP) > U2AF pre-RNA splicing auxiliary factor heterodimer (13); RNA processing > pre-mRNA splicing > U2-type-intron-specific major spliceosome > U2 small nuclear ribonucleoprotein particle (snRNP) > protein factor (U2B) (1); RNA processing > pre-mRNA splicing > U2-type-intron-specific major spliceosome > U2 small nuclear ribonucleoprotein particle (snRNP) > splicing factor 3A complex (4); RNA processing > pre-mRNA splicing > U2-type-intron-specific major spliceosome > U2 small nuclear ribonucleoprotein particle (snRNP) > splicing factor 3B complex (13); RNA processing > pre-mRNA splicing > U2-type-intron-specific major spliceosome > U2 small nuclear ribonucleoprotein particle (snRNP) > pre-mRNA splicing factor (PHF5) (19); RNA processing > pre-mRNA splicing > U2-type-intron-specific major spliceosome > U2 small nuclear ribonucleoprotein particle (snRNP) > pre-mRNA splicing factor (SPF30) (2); RNA processing > pre-mRNA splicing > U2-type-intron-specific major spliceosome > U2 small nuclear ribonucleoprotein particle (snRNP) > pre-mRNA splicing factor (SPF31) (2); RNA processing > pre-mRNA splicing > U2-type-intron-specific major spliceosome > U2 small nuclear ribonucleoprotein particle (snRNP) > pre-mRNA splicing factor (SFPS/DRT111) (2); RNA processing > pre-mRNA splicing > U2-type-intron-specific major spliceosome > U2 small nuclear ribonucleoprotein particle (snRNP) > pre-mRNA splicing factor (SF1) (2)
